L-cysteine biosynthesis in Micromonospora haikouensis

Class: Amino-acid biosynthesis. Proteins placed by automatic annotation (unreviewed entries).

Sub-pathway: L-cysteine from L-homocysteine and L-serine
Step 1 of 2: cystathionine beta-synthase (EC 4.2.1.22). Genes: TK50_06660 (A0A0D0VWT1)
  L-homocysteine + L-serine = L,L-cystathionine + H2O [RHEA:10112]
